Organism: Kovacikia minuta CCNUW1, genome GCF_020091585.1 (Cyanobacteriota); 14 of 18 orthologous groups of one pathway present.

- Glk, Glucokinase (COG0837; EC 2.7.1.2): K9N68_RS21125 (WP_224340334.1, 352 aa)
- Pgi, Glucose-6-phosphate isomerase (COG0166; EC 5.3.1.9): K9N68_RS21120 (WP_224340333.1, 528 aa)
- PfkA, 6-phosphofructokinase, ATP- or PPi-dependent (COG0205; EC 2.7.1.11;EC 2.7.1.90): K9N68_RS32790 (WP_224342314.1, 360 aa)
- RbsK, 6-phosphofructokinase, ribokinase family (COG0524; EC 2.7.1.11): K9N68_RS09580 (WP_224344170.1, 313 aa), K9N68_RS31645 (WP_224342122.1, 327 aa), K9N68_RS33040 (WP_224342359.1, 288 aa)
- Fba, Fructose bisphosphate aldolase, class II (COG0191; EC 4.1.2.13): K9N68_RS11010 (WP_224344409.1, 359 aa)
- Fba1, Fructose bisphosphate aldolase, class I (COG3588; EC 4.1.2.13): K9N68_RS34865 (WP_224346370.1, 341 aa)
- FbaB, Fructose bisphosphate aldolase, class IA (COG1830; EC 4.1.2.13): K9N68_RS30630 (WP_224341937.1, 315 aa)
- TpiA, Triosephosphate isomerase (COG0149; EC 5.3.1.1): K9N68_RS31190 (WP_224342037.1, 241 aa)
- GapA, Glyceraldehyde-3-phosphate dehydrogenase (COG0057; EC 1.2.1.12): K9N68_RS21110 (WP_224340331.1, 339 aa), K9N68_RS28790 (WP_224341631.1, 337 aa), K9N68_RS37080 (WP_224345838.1, 337 aa)
- Pgk, 3-phosphoglycerate kinase (COG0126; EC 2.7.2.3): K9N68_RS22395 (WP_224340549.1, 406 aa)
- GpmA, Phosphoglycerate mutase, BPG-dependent (COG0588; EC 5.4.2.11): K9N68_RS21130 (WP_224340335.1, 235 aa)
- GpmI, Phosphoglycerate mutase, BPG-independent (COG0696; EC 5.4.2.12): K9N68_RS12500 (WP_224344671.1, 532 aa)
- Eno, Enolase (COG0148; EC 4.2.1.11): K9N68_RS21115 (WP_224340332.1, 425 aa)
- PykF, Pyruvate kinase (COG0469; EC 2.7.1.40): K9N68_RS21135 (WP_224340336.1, 477 aa), K9N68_RS23220 (WP_224340691.1, 595 aa)
Not found in this genome: Hxk (COG5026), OxdD (COG2140), Pfk2 (COG4809), ApgM (COG3635)

Pathway or system: Glycolysis.
